# methylmalonic aciduria and homocystinuria type cblD

Organism: Mus musculus
Source: Rat Genome Database disease ontology annotations
Evidence codes: ISO sequence orthology

A methylmalonic aciduria that is characterized by combined homocystinuria and methylmalonic aciduria and deficiency of MCM and MS activities.

Genes annotated directly (2):
- Mmadhc (methylmalonic aciduria (cobalamin deficiency) cblD type, with homocystinuria): ISO from CTD; ISO from OMIM; ISO from ClinVar PMID:16199547
- Tsen54 (tRNA splicing endonuclease subunit 54): ISO from ClinVar PMID:18711368

Identifier: DOID:0050716
Synonyms: cobalamin D deficiency; MAHCD; methylmalonic acidemia and homocystinuria, CblD type; METHYLMALONIC ACIDEMIA, cblH TYPE, formerly; METHYLMALONIC ACIDEMIA WITH HOMOCYSTINURIA CBLD; METHYLMALONIC ACIDURIA, cblH TYPE, formerly
Parent terms: is a Methylmalonic Aciduria and Homocystinuria
